# RNA processing > organelle machinery > RNA modification > C-to-U RNA editing > PPR-type RNA editing factor activities > RNA editing factor (GRS1/EMP9)

Organism: Pisum sativum
Source: MapMan bin assignment (PLAZA 5.0)

Genes assigned to this bin (1):
- Psat4g149600

Identifier: 16.11.3.3.4.37
Parent bin: RNA processing > organelle machinery > RNA modification > C-to-U RNA editing > PPR-type RNA editing factor activities
